A KEGG organism pathway
Organism: Streptomyces camelliae (Prokaryotes > Bacteria > Actinomycetota > Streptomyces)
The steps and any description are KEGG's general ones. This genome's genes are matched to them by orthology.

## Reaction sequence 1
1. Phosphatidylethanolamine => Phosphatidyl-N-methylethanolamine. S-Adenosyl-L-methionine + Phosphatidylethanolamine <=> S-Adenosyl-L-homocysteine + Phosphatidyl-N-methylethanolamine (R02056, EC 2.1.1.17). Catalysed by phosphatidylethanolamine/phosphatidyl-N-methylethanolamine N-methyltransferase: O1G22_03090.
2. Phosphatidyl-N-methylethanolamine => Phosphatidyl-N-dimethylethanolamine. S-Adenosyl-L-methionine + Phosphatidyl-N-methylethanolamine <=> S-Adenosyl-L-homocysteine + Phosphatidyl-N-dimethylethanolamine (R03424, EC 2.1.1.71). Catalysed by phosphatidylethanolamine/phosphatidyl-N-methylethanolamine N-methyltransferase: O1G22_03090.
3. Phosphatidyl-N-dimethylethanolamine => Phosphatidylcholine. S-Adenosyl-L-methionine + Phosphatidyl-N-dimethylethanolamine <=> S-Adenosyl-L-homocysteine + Phosphatidylcholine (R01320, EC 2.1.1.71). Catalysed by phosphatidylethanolamine/phosphatidyl-N-methylethanolamine N-methyltransferase: O1G22_03090.

## Reaction sequence 2
1. Phosphatidate => CDP-diacylglycerol. CTP + Phosphatidate <=> Diphosphate + CDP-diacylglycerol (R01799, EC 2.7.7.41). Catalysed by phosphatidate cytidylyltransferase: O1G22_12425.
2. CDP-diacylglycerol => Phosphatidylserine. CDP-diacylglycerol + L-Serine <=> CMP + Phosphatidylserine (R01800, EC 2.7.8.8). Catalysed by CDP-diacylglycerol---serine O-phosphatidyltransferase: pssA (O1G22_08185).
3. Phosphatidylserine => Phosphatidylethanolamine. Phosphatidylserine <=> Phosphatidylethanolamine + CO2 (R02055, EC 4.1.1.65). Catalysed by phosphatidylserine decarboxylase: O1G22_08180.

## Further reactions
- Phosphatidylcholine => Choline phosphate + 1,2-Diacyl-sn-glycerol. Phosphatidylcholine + H2O <=> 1,2-Diacyl-sn-glycerol + Choline phosphate (R01312, EC 3.1.4.3). Catalysed by phospholipase C: O1G22_04220, O1G22_06780, O1G22_07255, O1G22_37620.
- sn-Glycero-3-phosphocholine => sn-Glycerol 3-phosphate + Choline. sn-Glycero-3-phosphocholine + H2O <=> Choline + sn-Glycerol 3-phosphate (R01030, EC 3.1.4.46). Catalysed by glycerophosphoryl diester phosphodiesterase: O1G22_10610, O1G22_12220, O1G22_21570, O1G22_31595, O1G22_33920, O1G22_34690, O1G22_36740.
- sn-Glycerol 3-phosphate <=> Glycerone phosphate. sn-Glycerol 3-phosphate + NAD+ <=> Glycerone phosphate + NADH + H+ (R00842, EC 1.1.1.94). Catalysed by glycerol-3-phosphate dehydrogenase (NAD(P)+): O1G22_12725.
- 1-Acyl-sn-glycerol 3-phosphate => Phosphatidate. Phosphatidate + CoA <=> 1-Acyl-sn-glycerol 3-phosphate + Acyl-CoA (R02241, EC 2.3.1.51). Catalysed by 1-acyl-sn-glycerol-3-phosphate acyltransferase: O1G22_00135, O1G22_30600, O1G22_32825, O1G22_33915, O1G22_35690.
- Glycerone phosphate => sn-Glycerol 1-phosphate. sn-Glycerol 1-phosphate + NAD+ <=> Glycerone phosphate + NADH + H+ (R05679, EC 1.1.1.261). Catalysed by glycerol-1-phosphate dehydrogenase [NAD(P)+]: O1G22_06980.
- Glycerone phosphate => sn-Glycerol 1-phosphate. sn-Glycerol 1-phosphate + NADP+ <=> Glycerone phosphate + NADPH + H+ (R05680, EC 1.1.1.261). Catalysed by glycerol-1-phosphate dehydrogenase [NAD(P)+]: O1G22_06980.
- sn-Glycerol 3-phosphate <=> Glycerone phosphate. sn-Glycerol 3-phosphate + NADP+ <=> Glycerone phosphate + NADPH + H+ (R00844, EC 1.1.1.94). Catalysed by glycerol-3-phosphate dehydrogenase (NAD(P)+): O1G22_12725.
- sn-Glycerol 3-phosphate <=> Glycerone phosphate. sn-Glycerol 3-phosphate + FAD <=> Glycerone phosphate + FADH2 (R00848, EC 1.1.5.3). Catalysed by glycerol-3-phosphate dehydrogenase: O1G22_03890, O1G22_06345, O1G22_16675, O1G22_33395.
- Phosphatidylethanolamine => Ethanolamine phosphate + 1,2-Diacyl-sn-glycerol. Phosphatidylethanolamine + H2O <=> 1,2-Diacyl-sn-glycerol + Ethanolamine phosphate (R02052, EC 3.1.4.3). Catalysed by phospholipase C: O1G22_04220, O1G22_06780, O1G22_07255, O1G22_37620.
- Ethanolamine <=> Acetaldehyde. Ethanolamine <=> Acetaldehyde + Ammonia (R00749, EC 4.3.1.7). Catalysed by ethanolamine ammonia-lyase large subunit: O1G22_35255; ethanolamine ammonia-lyase small subunit: eutC (O1G22_35250).
- sn-Glycero-3-phosphoethanolamine => Ethanolamine + sn-Glycerol 3-phosphate. sn-Glycero-3-phosphoethanolamine + H2O <=> Ethanolamine + sn-Glycerol 3-phosphate (R01470, EC 3.1.4.46). Catalysed by glycerophosphoryl diester phosphodiesterase: O1G22_10610, O1G22_12220, O1G22_21570, O1G22_31595, O1G22_33920, O1G22_34690, O1G22_36740.
- CDP-diacylglycerol => Phosphatidylglycerophosphate. CDP-diacylglycerol + sn-Glycerol 3-phosphate <=> CMP + Phosphatidylglycerophosphate (R01801, EC 2.7.8.5). Catalysed by CDP-diacylglycerol---glycerol-3-phosphate 3-phosphatidyltransferase: pgsA (O1G22_11705).
- Phosphatidylglycerol => 1,2-Diacyl-sn-glycerol + 1,2-Diacyl-sn-glycerol. Phosphatidylglycerol + H2O <=> 1,2-Diacyl-sn-glycerol + sn-Glycerol 3-phosphate (R02027, EC 3.1.4.3). Catalysed by phospholipase C: O1G22_04220, O1G22_06780, O1G22_07255, O1G22_37620.
- CDP-diacylglycerol + Phosphatidylglycerol => Cardiolipin. Phosphatidylglycerol + CDP-diacylglycerol <=> Cardiolipin + CMP (R02030, EC 2.7.8.41). Catalysed by cardiolipin synthase (CMP-forming): O1G22_34855.

This pathway is Glycerophospholipid metabolism - Streptomyces camelliae.
KEGG pathway scaj00564
Class: Metabolism > Lipid metabolism

## Modules complete in this genome
- Phosphatidylcholine (PC) biosynthesis, PE => PC (M00091)
- Phosphatidylethanolamine (PE) biosynthesis, PA => PS => PE (M00093)
